DTDP-L-rhamnose biosynthesis in Mariprofundus aestuarium

Class: Carbohydrate biosynthesis. Proteins placed by automatic annotation (unreviewed entries).

Member: dTDP-4-dehydrorhamnose reductase (EC 1.1.1.133). Genes: Ga0123461_1862 (A0A2K8L5L5)
  dTDP-beta-L-rhamnose + NADP(+) = dTDP-4-dehydro-beta-L-rhamnose + NADPH + H(+) [RHEA:21796]
